Organism: Salix purpurea
Source: PlantRegMap
Method: promoter motif matches that lie in conserved elements or pass the FunTFBS conservation filter

Targets with a functional binding site (FunTFBS) (23):
SapurV1A.0227s0140, SapurV1A.0129s0170, SapurV1A.0136s0310, SapurV1A.0067s0200, SapurV1A.0004s0280, SapurV1A.0050s0080, SapurV1A.0342s0170, SapurV1A.0674s0020, SapurV1A.0376s0130, SapurV1A.0042s0370, SapurV1A.1040s0090, SapurV1A.0855s0050, SapurV1A.0213s0450, SapurV1A.0755s0200, SapurV1A.1752s0010, SapurV1A.0166s0470, SapurV1A.0107s0450, SapurV1A.1262s0070, SapurV1A.0372s0170, SapurV1A.0314s0180, SapurV1A.2305s0020, SapurV1A.0107s0210, SapurV1A.0580s0140

Targets with a motif in a conserved element (152):
SapurV1A.0003s0940, SapurV1A.0003s1020, SapurV1A.0005s0660, SapurV1A.0006s0540, SapurV1A.0007s0210, SapurV1A.0007s0290, SapurV1A.0007s1130, SapurV1A.0008s0200, SapurV1A.0008s0230, SapurV1A.0008s0530, SapurV1A.0009s0390, SapurV1A.0009s0880, SapurV1A.0010s0130, SapurV1A.0016s0510, SapurV1A.0016s1260, SapurV1A.0027s0490, SapurV1A.0034s0560, SapurV1A.0035s0170, SapurV1A.0037s0360, SapurV1A.0037s0630, SapurV1A.0042s0180, SapurV1A.0045s0090, SapurV1A.0050s0310, SapurV1A.0052s0260, SapurV1A.0055s0250,
SapurV1A.0058s0130, SapurV1A.0061s0250, SapurV1A.0062s0320, SapurV1A.0064s0180, SapurV1A.0082s0360, SapurV1A.0085s0550, SapurV1A.0096s0290, SapurV1A.0101s0180, SapurV1A.0109s0190, SapurV1A.0118s0010, SapurV1A.0119s0360, SapurV1A.0120s0390, SapurV1A.0123s0140, SapurV1A.0125s0390, SapurV1A.0147s0210, SapurV1A.0148s0080, SapurV1A.0149s0160, SapurV1A.0159s0100, SapurV1A.0159s0180, SapurV1A.0166s0130, SapurV1A.0167s0080, SapurV1A.0167s0190, SapurV1A.0187s0040, SapurV1A.0205s0120, SapurV1A.0206s0100,
SapurV1A.0208s0110, SapurV1A.0226s0090, SapurV1A.0227s0230, SapurV1A.0236s0100, SapurV1A.0252s0250, SapurV1A.0280s0040, SapurV1A.0285s0070, SapurV1A.0289s0290, SapurV1A.0297s0110, SapurV1A.0299s0080, SapurV1A.0311s0050, SapurV1A.0322s0070, SapurV1A.0324s0030, SapurV1A.0335s0020, SapurV1A.0349s0030, SapurV1A.0350s0270, SapurV1A.0354s0350, SapurV1A.0367s0290, SapurV1A.0405s0160, SapurV1A.0409s0030, SapurV1A.0410s0120, SapurV1A.0411s0210, SapurV1A.0423s0180, SapurV1A.0465s0170, SapurV1A.0480s0120,
SapurV1A.0508s0170, SapurV1A.0511s0070, SapurV1A.0571s0010, SapurV1A.0579s0150, SapurV1A.0585s0150, SapurV1A.0587s0030, SapurV1A.0609s0030, SapurV1A.0610s0100, SapurV1A.0611s0030, SapurV1A.0634s0020, SapurV1A.0645s0160, SapurV1A.0650s0100, SapurV1A.0657s0050, SapurV1A.0658s0060, SapurV1A.0668s0060, SapurV1A.0670s0100, SapurV1A.0671s0120, SapurV1A.0675s0010, SapurV1A.0690s0200, SapurV1A.0728s0190, SapurV1A.0761s0120, SapurV1A.0766s0110, SapurV1A.0769s0190, SapurV1A.0776s0150, SapurV1A.0779s0020,
SapurV1A.0792s0070, SapurV1A.0798s0020, SapurV1A.0799s0020, SapurV1A.0803s0190, SapurV1A.0823s0140, SapurV1A.0834s0070, SapurV1A.0839s0040, SapurV1A.0852s0080, SapurV1A.0909s0140, SapurV1A.0932s0120, SapurV1A.0958s0150, SapurV1A.0991s0020, SapurV1A.1017s0070, SapurV1A.1082s0040, SapurV1A.1082s0070, SapurV1A.1093s0010, SapurV1A.1101s0020, SapurV1A.1107s0100, SapurV1A.1112s0010, SapurV1A.1205s0110, SapurV1A.1255s0010, SapurV1A.1300s0060, SapurV1A.1302s0030, SapurV1A.1369s0030, SapurV1A.1407s0030,
SapurV1A.1408s0040, SapurV1A.1409s0160, SapurV1A.1439s0040, SapurV1A.1480s0100, SapurV1A.1526s0020, SapurV1A.1606s0020, SapurV1A.1668s0040, SapurV1A.1685s0010, SapurV1A.1856s0040, SapurV1A.1929s0070, SapurV1A.1976s0010, SapurV1A.1995s0020, SapurV1A.2241s0020, SapurV1A.2355s0030, SapurV1A.2361s0010, SapurV1A.2395s0020, SapurV1A.2571s0010, SapurV1A.2616s0010, SapurV1A.2621s0020, SapurV1A.2629s0040, SapurV1A.2925s0010, SapurV1A.3156s0020, SapurV1A.3481s0020, SapurV1A.3504s0010, SapurV1A.3735s0020,
SapurV1A.3957s0010, SapurV1A.6591s0010

Regulon: SapurV1A.0023s0530 targets
